A KEGG organism pathway
Organism: Pseudomonas cucumis (Prokaryotes > Bacteria > other Gammaproteobacteria > Pseudomonas)
Projected from a reference pathway through KEGG orthologs, so not all of it need apply to this organism.
Only part of this genome's gene assignments is listed here.

## Reaction sequence 1
1. L-Aspartate => Iminoaspartate. L-Aspartate + Oxygen <=> Iminoaspartate + Hydrogen peroxide (R00481, EC 1.4.3.16). Catalysed by L-aspartate oxidase: nadB (PSH97_06545).
2. Iminoaspartate => Quinolinate. Quinolinate + 2 H2O + Orthophosphate <=> Iminoaspartate + Glycerone phosphate (R04292, EC 2.5.1.72). Catalysed by quinolinate synthase: nadA (PSH97_21415).
3. Quinolinate => Nicotinate D-ribonucleotide. Nicotinate D-ribonucleotide + Diphosphate + CO2 <=> Quinolinate + 5-Phospho-alpha-D-ribose 1-diphosphate (R03348, EC 2.4.2.19). Catalysed by nicotinate-nucleotide pyrophosphorylase (carboxylating): nadC (PSH97_03745).
4. Nicotinate D-ribonucleotide <=> Deamino-NAD+. ATP + Nicotinate D-ribonucleotide <=> Diphosphate + Deamino-NAD+ (R03005, EC 2.7.7.18). Catalysed by nicotinate-nucleotide adenylyltransferase: nadD (PSH97_24535).
5. Deamino-NAD+ => NAD+. ATP + Deamino-NAD+ + Ammonia <=> AMP + Diphosphate + NAD+ (R00189, EC 6.3.1.5). Catalysed by NAD+ synthase: nadE (PSH97_02600).

## Further reactions
* Succinate semialdehyde => Succinate. Succinate semialdehyde + NAD+ + H2O <=> Succinate + NADH + H+ (R00713, EC 1.2.1.16). Catalysed by succinate-semialdehyde dehydrogenase / glutarate-semialdehyde dehydrogenase: gabD (PSH97_00875), PSH97_10325, PSH97_15585, PSH97_16070.
* Succinate semialdehyde => Succinate. Succinate semialdehyde + NADP+ + H2O <=> Succinate + NADPH + H+ (R00714, EC 1.2.1.16, 1.2.1.79). Catalysed by succinate-semialdehyde dehydrogenase / glutarate-semialdehyde dehydrogenase: gabD, PSH97_10325, PSH97_15585, PSH97_16070.
* Nicotinate D-ribonucleotide <=> Nicotinate. Nicotinate D-ribonucleotide + Diphosphate + ADP + Orthophosphate <=> Nicotinate + 5-Phospho-alpha-D-ribose 1-diphosphate + ATP + H2O + H+ (R01724, EC 6.3.4.21). Catalysed by nicotinate phosphoribosyltransferase: pncB (PSH97_02605).
* Nicotinate D-ribonucleotide => Nicotinate D-ribonucleoside. Nicotinate D-ribonucleotide + H2O <=> Nicotinate D-ribonucleoside + Orthophosphate (R03346, EC 3.1.3.5). Catalysed by 5'-nucleotidase: PSH97_19920; 5'/3'-nucleotidase: surE (PSH97_05440).
* Deamino-NAD+ => Nicotinate D-ribonucleotide. Deamino-NAD+ + H2O <=> AMP + Nicotinate D-ribonucleotide (R03004, EC 3.6.1.22, 3.6.1.9). Catalysed by NAD+ diphosphatase: nudC (PSH97_14480); nucleoside triphosphate diphosphatase: mazG (PSH97_07490).
* Nicotinamide => Nicotinate. Nicotinamide + H2O <=> Nicotinate + Ammonia (R01268, EC 3.5.1.19). Catalysed by nicotinamidase/pyrazinamidase: pncA (PSH97_14490).
* NAD+ => Nicotinamide D-ribonucleotide. NAD+ + H2O <=> AMP + Nicotinamide D-ribonucleotide (R00103, EC 3.6.1.22, 3.6.1.9). Catalysed by NAD+ diphosphatase: nudC; nucleoside triphosphate diphosphatase: mazG.
* Nicotinamide D-ribonucleotide <=> NAD+. ATP + Nicotinamide D-ribonucleotide <=> Diphosphate + NAD+ (R00137, EC 2.7.7.18). Catalysed by nicotinate-nucleotide adenylyltransferase: nadD.
* NAD+ => NADP+. ATP + NAD+ <=> ADP + NADP+ (R00104, EC 2.7.1.23). Catalysed by NAD+ kinase: PSH97_12790.
* NAD+ <=> NADP+. NADPH + NAD+ <=> NADP+ + NADH (R00112, EC 1.6.1.1). Catalysed by NAD(P) transhydrogenase: sthA (PSH97_09630).
* NAD+ <=> NADP+. NADPH + NAD+ + H+ <=> NADP+ + NADH + H+ (R13176, EC 7.1.1.1). Catalysed by proton-translocating NAD(P)+ transhydrogenase subunit alpha: PSH97_00555, PSH97_00560; proton-translocating NAD(P)+ transhydrogenase subunit beta: PSH97_00550.
* Nicotinamide D-ribonucleotide => Nicotinate D-ribonucleotide. Nicotinamide D-ribonucleotide + H2O <=> Nicotinate D-ribonucleotide + Ammonia (R02322, EC 3.5.1.42). Catalysed by nicotinamide-nucleotide amidase: PSH97_05665, PSH97_14005.
* Nicotinamide D-ribonucleotide => Nicotinamide-beta-riboside. Nicotinamide D-ribonucleotide + H2O <=> Nicotinamide-beta-riboside + Orthophosphate (R02323, EC 3.1.3.5). Catalysed by 5'-nucleotidase: PSH97_19920; 5'/3'-nucleotidase: surE.

This pathway is Nicotinate and nicotinamide metabolism - Pseudomonas cucumis.
KEGG pathway pcuc00760
Class: Metabolism > Metabolism of cofactors and vitamins

## Modules complete in this genome
* NAD biosynthesis, aspartate => quinolinate => NAD (M00115)
